MapMan bin: Redox homeostasis > thiol-based redox regulation > thioredoxin activities > plastidial thioredoxin (WCRKC)
Species: Cucumis sativus L.
Database: MapMan bin assignment (PLAZA 5.0)
Identifier: 10.4.3.9
Parent bin: Redox homeostasis > thiol-based redox regulation > thioredoxin activities

Genes assigned to this bin (2):
- CsaV3_5G036090
- CsaV3_4G030690
